Pathway: Monobactam biosynthesis - Desulfurobacterium thermolithotrophum
KEGG pathway dte00261
Organism: Desulfurobacterium thermolithotrophum (Prokaryotes > Bacteria > Aquificota > Desulfurobacterium)
Projected from a reference pathway through KEGG orthologs, so not all of it need apply to this organism.
Only part of this genome's gene assignments is listed here.
Class: Metabolism > Biosynthesis of other secondary metabolites

## Reactions
  L-Aspartate => 4-Phospho-L-aspartate. ATP + L-Aspartate <=> ADP + 4-Phospho-L-aspartate (R00480, EC 2.7.2.4). Catalysed by aspartate kinase: Dester_0231.
  Sulfate => Adenylyl sulfate. ATP + Sulfate <=> Diphosphate + Adenylyl sulfate (R00529, EC 2.7.7.4). Catalysed by sulfate adenylyltransferase: Dester_1354.
  Pyruvate + L-Aspartate 4-semialdehyde => (2S,4S)-4-Hydroxy-2,3,4,5-tetrahydrodipicolinate. L-Aspartate 4-semialdehyde + Pyruvate <=> (2S,4S)-4-Hydroxy-2,3,4,5-tetrahydrodipicolinate + H2O (R10147, EC 4.3.3.7). Catalysed by 4-hydroxy-tetrahydrodipicolinate synthase: Dester_0023.
  (2S,4S)-4-Hydroxy-2,3,4,5-tetrahydrodipicolinate => 2,3,4,5-Tetrahydrodipicolinate. 2,3,4,5-Tetrahydrodipicolinate + NAD+ + H2O <=> (2S,4S)-4-Hydroxy-2,3,4,5-tetrahydrodipicolinate + NADH + H+ (R04198, EC 1.17.1.8). Catalysed by 4-hydroxy-tetrahydrodipicolinate reductase: Dester_0025.
  (2S,4S)-4-Hydroxy-2,3,4,5-tetrahydrodipicolinate => 2,3,4,5-Tetrahydrodipicolinate. 2,3,4,5-Tetrahydrodipicolinate + NADP+ + H2O <=> (2S,4S)-4-Hydroxy-2,3,4,5-tetrahydrodipicolinate + NADPH + H+ (R04199, EC 1.17.1.8). Catalysed by 4-hydroxy-tetrahydrodipicolinate reductase: Dester_0025.

## Other genes on the map
  Dester_1175: aspartate-semialdehyde dehydrogenase [K00133; EC 1.2.1.11]
